Organism: Pseudarcicella hirudinis. Proteins placed by automatic annotation (unreviewed entries).

Member: acyl phosphate:glycerol-3-phosphate acyltransferase (EC 2.3.1.275). Genes: plsY (SAMN04515674_107144, A0A1I5UEV4)
  an acyl phosphate + sn-glycerol 3-phosphate = a 1-acyl-sn-glycero-3-phosphate + phosphate [RHEA:34075]
Member: phosphate acyltransferase (EC 2.3.1.274). Genes: plsX (SAMN04515674_107159, A0A1I5UG24)
  a fatty acyl-[ACP] + phosphate = an acyl phosphate + holo-[ACP] [RHEA:42292]

Pathway: phospholipid metabolism (lipid metabolism) in Pseudarcicella hirudinis.
